Organism: Solanum lycopersicum
Source: MapMan bin assignment (MapMan store resource 539)

Genes assigned to this bin (1):
- LOC101259798 (FACT complex subunit SSRP1)

MapMan bin: Chromatin organisation > histone chaperone activities > FACT histone chaperone complex > component SSRP
Identifier: 12.2.2.2
Parent bin: Chromatin organisation > histone chaperone activities > FACT histone chaperone complex
